Pathway: ErbB signaling pathway - Oenanthe melanoleuca (Eastern black-eared wheatear)
KEGG pathway oma04012
Organism: Oenanthe melanoleuca (Eastern black-eared wheatear) (Eukaryotes > Animals > Birds > Passeriformes)
Genes are placed on KEGG's reference pathway by orthology. The organism may not use every step.
Class: Environmental Information Processing > Signal transduction

The ErbB family of receptor tyrosine kinases (RTKs) couples binding of extracellular growth factor ligands to intracellular signaling pathways regulating diverse biologic responses, including proliferation, differentiation, cell motility, and survival. Ligand binding to the four closely related members of this RTK family -epidermal growth factor receptor (EGFR, also known as ErbB-1 or HER1), ErbB-2 (HER2), ErbB-3 (HER3), and ErbB-4 (HER4)-induces the formation of receptor homo- and heterodimers and the activation of the intrinsic kinase domain, resulting in phosphorylation on specific tyrosine residues (pY) within the cytoplasmic tail. Signaling effectors containing binding pockets for pY-containing peptides are recruited to activated receptors and induce the various signaling pathways. The Shc- and/or Grb2-activated mitogen-activated protein kinase (MAPK) pathway is a common target downstream of all ErbB receptors. Similarly, the phosphatidylinositol-3-kinase (PI-3K) pathway is directly or indirectly activated by most ErbBs. Several cytoplasmic docking proteins appear to be recruited by specific ErbB receptors and less exploited by others. These include the adaptors Crk, Nck, the phospholipase C gamma (PLCgamma), the intracellular tyrosine kinase Src, or the Cbl E3 ubiquitin protein ligase.

[Interactions and regulation (reference wiring, genes placed by orthology)]
EGF activates EGFR.
EGFR activates PLCG1/PLCG2/130249586 [PLCG1], 130263959 [STAT5B], CRKL/CRK and SHC1 group (SHC1, SHC2, SHC3, SHC4) by phosphorylation.
EGFR activates SRC and GRB2.
PLCG1/PLCG2/130249586 [PLCG1] is linked to CAMK2D group (CAMK2D, CAMK2G, CAMK2A, CAMK2B) via D-myo-Inositol 1,4,5-trisphosphate.
PLCG1/PLCG2/130249586 [PLCG1] is linked to PRKCA/PRKCB via Diacylglycerol.
SRC activates PTK2 by phosphorylation.
CRKL/CRK activates ABL1/ABL2.
SHC1 group activates GRB2.
GRB2 activates SOS1/SOS2.
SOS1/SOS2 activates HRAS/KRAS/NRAS.
HRAS/KRAS/NRAS activates BRAF/RAF1.
BRAF/RAF1 activates MAP2K1/MAP2K2 by phosphorylation.
MAP2K1/MAP2K2 activates MAPK1 by phosphorylation.
MAPK1 activates MYC by phosphorylation.
GRB2 activates GAB1.
GAB1 activates PIK3CA group (PIK3CA, PIK3CB, PIK3CD, PIK3R3, PIK3R2, PIK3R1).
PIK3CA group is linked to AKT3/AKT1/130262764 [AKT] via Phosphatidylinositol-3,4,5-trisphosphate.
AKT3/AKT1/130262764 [AKT] activates MTOR by phosphorylation.
AKT3/AKT1/130262764 [AKT] inhibits GSK3B, CDKN1B and CDKN1A by phosphorylation.
MTOR activates RPS6KB2/RPS6KB1 by phosphorylation.
EGFR activates PLCG1/PLCG2/130249586 [PLCG1], CBL/CBLB, 130263959 [STAT5B] and CRKL/CRK by phosphorylation.
EGFR activates SRC and GRB2.
EGFR acts indirectly on NCK2.
NCK2 activates PAK1 group (PAK1, PAK2, PAK3, PAK4, PAK5, PAK6, 130253159 [PAK3], 130257845 [PAK3], 130264650 [PAK3], 130265027 [PAK3], 130265109 [PAK3], 130265110 [PAK3], 130265134 [PAK3], 130265209 [PAK3], 130265405 [PAK3], 130265430 [PAK3], 130265431 [PAK3], 130265432 [PAK3], 130265434 [PAK3], 130265437 [PAK3], 130265438 [PAK3], 130265439 [PAK3], 130265440 [PAK3], 130265441 [PAK3], 130265447 [PAK3], 130265448 [PAK3], 130265450 [PAK3], 130265451 [PAK3], 130265452 [PAK3], 130265453 [PAK3], 130265454 [PAK3], 130265456 [PAK3], 130265459 [PAK3], 130265460 [PAK3], 130265461 [PAK3], 130265562 [PAK3], 130265600 [PAK3], 130265824 [PAK3], 130266321 [PAK3], 130266779 [PAK3], 130266943 [PAK3], 130266945 [PAK3]).
PAK1 group acts indirectly on MAP2K4/MAP2K7.
MAP2K4/MAP2K7 activates MAPK10/MAPK8/MAPK9 by phosphorylation.
MAPK10/MAPK8/MAPK9 activates JUN by phosphorylation.
TGFA activates EGFR.
AREG activates EGFR.
BTC activates EGFR and ERBB4.
ERBB4 activates SHC1 group by phosphorylation.
ERBB4 activates GRB2 and PIK3CA group.
ERBB4 activates 130263959 [STAT5B] by phosphorylation.
HBEGF activates EGFR and ERBB4.
EREG activates EGFR and ERBB4.
ERBB2 activates SHC1 group by phosphorylation.
ERBB2 activates GRB2.
NRG1 activates ERBB3 and ERBB4.
ERBB3 activates PIK3CA group.
NRG2 activates ERBB3 and ERBB4.
The complex of ERBB3 + ERBB2 activates SHC1 group by phosphorylation.
The complex of ERBB3 + ERBB2 activates GRB2.
NRG3 activates ERBB4.
NRG4 activates ERBB4.
The complex of ERBB4 + ERBB2 activates SHC1 group by phosphorylation.
The complex of ERBB4 + ERBB2 activates GRB2 and PIK3CA group.

[Genes]
PIK3CA (130256737): phosphatidylinositol 4,5-bisphosphate 3-kinase catalytic subunit alpha isoform [K00922; EC 2.7.1.153]
PIK3CB (130256770): LOW QUALITY PROTEIN: phosphatidylinositol 4,5-bisphosphate 3-kinase catalytic subunit beta isoform [K00922; EC 2.7.1.153]
PIK3CD (130261585): phosphatidylinositol 4,5-bisphosphate 3-kinase catalytic subunit delta isoform isoform X1 [K00922; EC 2.7.1.153]
130249586: 1-phosphatidylinositol 4,5-bisphosphate phosphodiesterase gamma-1-like isoform X1 [K01116; EC 3.1.4.11]
PLCG1 (130261233): 1-phosphatidylinositol 4,5-bisphosphate phosphodiesterase gamma-1 isoform X1 [K01116; EC 3.1.4.11]
PIK3R3 (130256118): phosphatidylinositol 3-kinase regulatory subunit gamma isoform X1 [K02649]
PIK3R2 (130264528): phosphatidylinositol 3-kinase regulatory subunit beta [K02649]
PIK3R1 (130265049): phosphatidylinositol 3-kinase regulatory subunit alpha isoform X1 [K02649]
PRKCA (130260381): protein kinase C alpha type [K02677; EC 2.7.11.13]
HRAS (130253414): GTPase HRas [K02833]
GSK3B (130254652): glycogen synthase kinase-3 beta isoform X1 [K03083; EC 2.7.11.26]
SOS1 (130251088): son of sevenless [K03099]
SOS2 (130253536): son of sevenless [K03099]
EGF (130252816): epidermal growth factor [K04357]
EGFR (130248937): epidermal growth factor receptor isoform X1 [K04361; EC 2.7.10.1]
GRB2 (130260592): growth factor receptor-bound protein 2 [K04364]
BRAF (130263629): serine/threonine-protein kinase B-raf [K04365; EC 2.7.11.1]
RAF1 (130258126): RAF proto-oncogene serine/threonine-protein kinase isoform X1 [K04366; EC 2.7.11.1]
MAP2K1 (130257462): dual specificity mitogen-activated protein kinase kinase 1 [K04368; EC 2.7.12.2]
MAP2K2 (130264419): dual specificity mitogen-activated protein kinase kinase 2 [K04369; EC 2.7.12.2]
MAPK1 (130259590): mitogen-activated protein kinase 1 [K04371; EC 2.7.11.24]
MYC (130250060): myc proto-oncogene protein [K04377]
PAK1 (130260359): serine/threonine-protein kinase PAK 1 [K04409; EC 2.7.11.1]
PAK2 (130257062): serine/threonine-protein kinase PAK 2 [K04410; EC 2.7.11.1]
MAP2K4 (130260560): dual specificity mitogen-activated protein kinase kinase 4 isoform X1 [K04430; EC 2.7.12.2]
MAP2K7 (130263048): dual specificity mitogen-activated protein kinase kinase 7 isoform X1 [K04431; EC 2.7.12.2]
CRKL (130259627): C-crk adapter molecule crk [K04438]
CRK (130260944): C-crk adapter molecule crk [K04438]
MAPK10 (130252708): mitogen-activated protein kinase 10 isoform X1 [K04440; EC 2.7.11.24]
MAPK8 (130254720): mitogen-activated protein kinase 8 isoform X1 [K04440; EC 2.7.11.24]
MAPK9 (130258632): mitogen-activated protein kinase 9 isoform X1 [K04440; EC 2.7.11.24]
JUN (130256017): transcription factor Jun [K04448]
AKT3 (130250549): RAC-gamma serine/threonine-protein kinase isoform X1 [K04456; EC 2.7.11.1]
AKT1 (130254114): RAC-alpha serine/threonine-protein kinase [K04456; EC 2.7.11.1]
130262764: RAC-beta serine/threonine-protein kinase-like isoform X1 [K04456; EC 2.7.11.1]
CAMK2D (130252871): calcium/calmodulin-dependent protein kinase type II subunit delta isoform X1 [K04515; EC 2.7.11.17]
CAMK2G (130254625): calcium/calmodulin-dependent protein kinase type II subunit gamma isoform X1 [K04515; EC 2.7.11.17]
CAMK2A (130258528): calcium/calmodulin-dependent protein kinase type II subunit alpha isoform X1 [K04515; EC 2.7.11.17]
CAMK2B (130261864): calcium/calmodulin-dependent protein kinase type II subunit beta isoform X1 [K04515; EC 2.7.11.17]
RPS6KB2 (130254035): ribosomal protein S6 kinase beta-2 isoform X1 [K04688; EC 2.7.11.1]
RPS6KB1 (130260996): ribosomal protein S6 kinase beta-1 isoform X1 [K04688; EC 2.7.11.1]
CBL (130262502): E3 ubiquitin-protein ligase CBL isoform X1 [K04707; EC 2.3.2.27]
ERBB2 (130264066): receptor tyrosine-protein kinase erbB-2 [K05083; EC 2.7.10.1]
ERBB3 (130265678): receptor tyrosine-protein kinase erbB-3 isoform X1 [K05084; EC 2.7.10.1]
ERBB4 (130255742): receptor tyrosine-protein kinase erbB-4 isoform X1 [K05085; EC 2.7.10.1]
NRG1 (130265298): neuregulin 1 [K05455]
NRG2 (130258800): neuregulin 2 [K05456]
NRG3 (130254829): neuregulin 3 [K05457]
NRG4 (130257292): neuregulin 4 [K05458]
SRC (130261238): proto-oncogene tyrosine-protein kinase Src isoform X1 [K05704; EC 2.7.10.2]
PTK2 (130248859): focal adhesion kinase 1 isoform X1 [K05725; EC 2.7.10.2]
PAK3 (130253028): serine/threonine-protein kinase PAK 3 [K05733; EC 2.7.11.1]
130253159: serine/threonine-protein kinase PAK 3-like [K05733; EC 2.7.11.1]
130257845: fibrous sheath CABYR-binding protein-like isoform X1 [K05733; EC 2.7.11.1]
130264650: serine/threonine-protein kinase PAK 3-like isoform X1 [K05733; EC 2.7.11.1]
130265027: serine/threonine-protein kinase PAK 3-like [K05733; EC 2.7.11.1]
130265109: serine/threonine-protein kinase PAK 3-like [K05733; EC 2.7.11.1]
130265110: serine/threonine-protein kinase PAK 3-like [K05733; EC 2.7.11.1]
130265134: serine/threonine-protein kinase PAK 3-like [K05733; EC 2.7.11.1]
130265209: serine/threonine-protein kinase PAK 3-like [K05733; EC 2.7.11.1]
130265405: serine/threonine-protein kinase PAK 3-like isoform X1 [K05733; EC 2.7.11.1]
130265430: serine/threonine-protein kinase PAK 3-like [K05733; EC 2.7.11.1]
130265431: LOW QUALITY PROTEIN: serine/threonine-protein kinase PAK 3-like [K05733; EC 2.7.11.1]
130265432: serine/threonine-protein kinase PAK 3-like [K05733; EC 2.7.11.1]
130265434: LOW QUALITY PROTEIN: uncharacterized protein LOC130265434 [K05733; EC 2.7.11.1]
130265437: serine/threonine-protein kinase PAK 3-like [K05733; EC 2.7.11.1]
130265438: serine/threonine-protein kinase PAK 3-like [K05733; EC 2.7.11.1]
130265439: LOW QUALITY PROTEIN: serine/threonine-protein kinase PAK 3-like [K05733; EC 2.7.11.1]
130265440: LOW QUALITY PROTEIN: serine/threonine-protein kinase PAK 3-like [K05733; EC 2.7.11.1]
130265441: serine/threonine-protein kinase PAK 3-like [K05733; EC 2.7.11.1]
130265447: serine/threonine-protein kinase PAK 3-like [K05733; EC 2.7.11.1]
130265448: serine/threonine-protein kinase PAK 3-like [K05733; EC 2.7.11.1]
130265450: serine/threonine-protein kinase PAK 3-like [K05733; EC 2.7.11.1]
130265451: serine/threonine-protein kinase PAK 3-like [K05733; EC 2.7.11.1]
130265452: serine/threonine-protein kinase PAK 3-like [K05733; EC 2.7.11.1]
130265453: serine/threonine-protein kinase PAK 3-like [K05733; EC 2.7.11.1]
130265454: serine/threonine-protein kinase PAK 3-like [K05733; EC 2.7.11.1]
130265456: serine/threonine-protein kinase PAK 3-like [K05733; EC 2.7.11.1]
130265459: serine/threonine-protein kinase PAK 3-like [K05733; EC 2.7.11.1]
130265460: LOW QUALITY PROTEIN: serine/threonine-protein kinase PAK 3-like [K05733; EC 2.7.11.1]
130265461: LOW QUALITY PROTEIN: serine/threonine-protein kinase PAK 3-like [K05733; EC 2.7.11.1]
130265562: serine/threonine-protein kinase PAK 3-like [K05733; EC 2.7.11.1]
130265600: uncharacterized protein LOC130265600 [K05733; EC 2.7.11.1]
130265824: germinal center kinase 1-like [K05733; EC 2.7.11.1]
130266321: uncharacterized protein LOC130266321 [K05733; EC 2.7.11.1]
130266779: serine/threonine-protein kinase PAK 3-like [K05733; EC 2.7.11.1]
130266943: serine/threonine-protein kinase PAK 3-like [K05733; EC 2.7.11.1]
130266945: serine/threonine-protein kinase PAK 3-like [K05733; EC 2.7.11.1]
PAK4 (130262734): LOW QUALITY PROTEIN: serine/threonine-protein kinase PAK 4 [K05734; EC 2.7.11.1]
PAK6 (130254322): serine/threonine-protein kinase PAK 6 [K05735; EC 2.7.11.1]
PAK5 (130251917): serine/threonine-protein kinase PAK 5 isoform X1 [K05736; EC 2.7.11.1]
PLCG2 (130257856): 1-phosphatidylinositol 4,5-bisphosphate phosphodiesterase gamma-2 isoform X1 [K05859; EC 3.1.4.11]
SHC1 (130263184): SHC-transforming protein 1 [K06279]
ABL1 (130260053): tyrosine-protein kinase ABL1 isoform X1 [K06619; EC 2.7.10.2]
CDKN1B (130248242): cyclin-dependent kinase inhibitor 1B [K06624]
CDKN1A (130263778): cyclin-dependent kinase inhibitor 1A [K06625]
MTOR (130261695): serine/threonine-protein kinase mTOR isoform X1 [K07203; EC 2.7.11.1]
KRAS (130248575): GTPase KRas isoform X1 [K07827]
NRAS (130263584): GTPase NRas [K07828]
HBEGF (130258867): heparin-binding EGF-like growth factor [K08523]
TGFA (130261967): transforming growth factor, alpha [K08774]
ABL2 (130256260): tyrosine-protein kinase ABL2 isoform X1 [K08887; EC 2.7.10.2]
GAB1 (130252273): GRB2-associated-binding protein 1 [K09593]
AREG (130252722): amphiregulin [K09782]
BTC (130252266): betacellulin [K09783]
EREG (130252723): epiregulin [K09784]
130263959: signal transducer and activator of transcription 5B isoform X1 [K11224]
SHC2 (130264447): SHC-transforming protein 2 [K17447]
SHC3 (130265527): SHC-transforming protein 3 [K17448]
SHC4 (130257341): SHC-transforming protein 4 [K17449]
PRKCB (130259297): protein kinase C beta type isoform X1 [K19662; EC 2.7.11.13]
NCK2 (130256030): cytoplasmic protein NCK2 [K19862]
CBLB (130253930): E3 ubiquitin-protein ligase CBL-B isoform X1 [K22517; EC 2.3.2.27]
